Homologous recombination - Streptococcus troglodytae
KEGG pathway strg03440
Organism: Streptococcus troglodytae (Prokaryotes > Bacteria > Bacilli > Streptococcus)
Derived from the reference map by orthology, which does not show that the pathway is active here.
Class: Genetic Information Processing > Replication and repair

[Genes]
- recJ (SRT_06460): single-strand DNA-specific exonuclease [K07462; EC 3.1.-.-]
- ssb2 (SRT_02140): single-stranded DNA-binding protein [K03111]
- ssb (SRT_02970): single-stranded DNA-binding protein [K03111]
- recF (SRT_20730): RecF protein [K03629]
- recO (SRT_00230): DNA repair protein [K03584]
- recM (SRT_15220): recombination protein RecR [K06187]
- recA (SRT_20080): recombinase A [K03553]
- polI (SRT_18080): DNA polymerase I [K02335; EC 2.7.7.7]
- SRT_20110: Holliday junction DNA helicase [K03550]
- rubB (SRT_00690): Holliday junction DNA helicase [K03551; EC 5.6.2.4]
- SRT_03210: ATP-dependent DNA helicase, RecG [K03655; EC 5.6.2.4]
- SRT_02850: exodeoxyribonuclease V [K03581; EC 3.1.11.5]
- dnaE (SRT_08510): DNA polymerase III subunit alpha [K02337; EC 2.7.7.7]
- SRT_01250: DNA polymerase III PolC [K03763; EC 2.7.7.7]
- dnaN (SRT_00020): DNA polymerase III subunit beta [K02338; EC 2.7.7.7]
- SRT_05380: DNA polymerase III subunits gamma and tau [K02343; EC 2.7.7.7]
- holA (SRT_15010): DNA polymerase III subunit delta [K02340; EC 2.7.7.7]
- holB (SRT_04720): DNA polymerase III subunit delta' [K02341; EC 2.7.7.7]
- priA (SRT_16380): primosome assembly protein PriA [K04066; EC 5.6.2.4]
